Cyanoamino acid metabolism in Drosophila pseudoobscura pseudoobscura
Subsystem of Path2Models BMID000000141354, a genome-scale metabolic model of Drosophila pseudoobscura pseudoobscura. It holds 5 reactions and 5 genes.
The model assigns no subsystems; reactions are grouped by the KEGG pathway of their KEGG reaction, so a group may be only a fragment of its pathway. Arrows are two-way because the pipeline did not curate directions.

1. 5,10-Methylenetetrahydrofolate:glycine hydroxymethyltransferase (MNXR2619_i), EC 2.1.2.1
   (6R)-5,10-methylenetetrahydrofolate + H2O + glycine <=> L-serine + (6S)-5,6,7,8-tetrahydrofolate  (intracellular)
   Genes: Dpse_GA15657 or Dpse_GA19575

2. (5-Glutamyl)-peptide:amino-acid 5-glutamyltransferase (MNXR41383_i), EC 2.3.2.2
   H2O + gamma-Glutamyl-beta-cyanoalanine <=> H(+) + 3-cyano-L-alaninate + L-glutamate  (intracellular)
   Genes: Dpse_GA13353 or Dpse_GA19613

3. gamma-Glutamyl-beta-aminopropiononitrile amidohydrolase (MNXR59575_i), EC 2.3.2.2
   H2O + gamma-glutamyl-beta-aminopropiononitrile <=> β-aminopropionitrile + L-glutamate  (intracellular)
   Genes: Dpse_GA13353 or Dpse_GA19613

4. L-aspartate:ammonia ligase (AMP-forming) (MNXR844_i), EC 6.3.1.1, 6.3.5.4
   H(+) + diphosphate(3-) + AMP + L-asparagine zwitterion <=> NH4(+) + ATP + L-aspartate(1-)  (intracellular)
   Genes: Dpse_GA29320

5. L-Asparagine amidohydrolase (MNXR842_i), EC 3.5.1.1, 3.5.1.38, 3.5.5.4
   NH4(+) + L-aspartate(1-) <=> L-asparagine zwitterion + H2O  (intracellular)
   Genes: Dpse_GA29320

Genes: Dpse_GA15657, Dpse_GA19575, Dpse_GA13353, Dpse_GA19613, Dpse_GA29320